A KEGG organism pathway
Organism: Acinetobacter baylyi (Prokaryotes > Bacteria > other Gammaproteobacteria > Acinetobacter)
Projected from a reference pathway through KEGG orthologs, so not all of it need apply to this organism.

## Reactions
* L-Selenocysteine => L-Alanine + Hydrogen selenide. L-Selenocysteine + Reduced acceptor <=> Hydrogen selenide + L-Alanine + Acceptor (R03599, EC 4.4.1.16). Catalysed by cysteine desulfurase / selenocysteine lyase: ACIAD1582.
* Selenate => Adenylyl selenate. ATP + Selenate <=> Diphosphate + Adenylyl selenate (R04929, EC 2.7.7.4). Catalysed by sulfate adenylyltransferase subunit 1: cysN (ACIAD1073); sulfate adenylyltransferase subunit 2: cysD (ACIAD1072).
* L-Selenocystathionine => Selenohomocysteine. L-Selenocystathionine + H2O <=> Selenohomocysteine + Ammonia + Pyruvate (R04941, EC 4.4.1.13). Catalysed by cysteine-S-conjugate beta-lyase: ACIAD3222.
* Selenohomocysteine => L-Selenomethionine. Selenohomocysteine + 5-Methyltetrahydropteroyltri-L-glutamate <=> L-Selenomethionine + Tetrahydropteroyltri-L-glutamate (R09365, EC 2.1.1.13, 2.1.1.14). Catalysed by 5-methyltetrahydrofolate--homocysteine methyltransferase: metH (ACIAD1045); 5-methyltetrahydropteroyltriglutamate--homocysteine methyltransferase: metE (ACIAD3523).
* L-Selenomethionine => Selenomethionyl-tRNA(Met). ATP + L-Selenomethionine + tRNA(Met) <=> AMP + Diphosphate + Selenomethionyl-tRNA(Met) (R04773, EC 6.1.1.10). Catalysed by methionyl-tRNA synthetase: metG (ACIAD0768).
* Selenite => Hydrogen selenide. Hydrogen selenide + 3 NADP+ + 3 H2O <=> Selenite + 3 NADPH + 5 H+ (R03596, EC 1.8.1.9). Catalysed by thioredoxin reductase (NADPH): trxB (ACIAD0890).
* Methylselenic acid => Methaneselenol. 2 NADPH + 2 H+ + Methylselenic acid <=> 2 NADP+ + 2 H2O + Methaneselenol (R09372, EC 1.8.1.9). Catalysed by thioredoxin reductase (NADPH): trxB.

This pathway is Selenocompound metabolism - Acinetobacter baylyi.
KEGG pathway aci00450
Class: Metabolism > Metabolism of other amino acids
